Pathway: Flagellar assembly - Desulfococcus multivorans
KEGG pathway dml02040
Organism: Desulfococcus multivorans (Prokaryotes > Bacteria > Thermodesulfobacteriota > Desulfococcus)
Projected from a reference pathway through KEGG orthologs, so not all of it need apply to this organism.
Class: Cellular Processes > Cell motility

[Genes]
  rpoD (Dmul_24020): RpoD: RNA polymerase sigma70 factor [K03086]
  rpoN (Dmul_10320): RpoN: RNA polymerase sigma54 factor [K03092]
